Organism: Tychaedon coryphoeus. Proteins placed by automatic annotation (unreviewed entries).

Member: N-acylneuraminate cytidylyltransferase (EC 2.7.7.43). Genes: Cmas (CERCOR_R01073, A0A851R0A6)
  an N-acylneuraminate + CTP = a CMP-N-acyl-beta-neuraminate + diphosphate [RHEA:11344]

Pathway: N-acetylneuraminate metabolism (amino-sugar metabolism) in Tychaedon coryphoeus.
